Organism: Palleronia salina. Proteins placed by automatic annotation (unreviewed entries).

Member: 3-deoxy-8-phosphooctulonate synthase (EC 2.5.1.55). Genes: kdsA (SAMN04488012_102150, A0A1M6CTC3), SAMN04488012_1301 (A0A1M6MG61)
  D-arabinose 5-phosphate + phosphoenolpyruvate + H2O = 3-deoxy-alpha-D-manno-2-octulosonate-8-phosphate + phosphate [RHEA:14053]

Pathway: lipopolysaccharide biosynthesis (bacterial outer membrane biogenesis) in Palleronia salina.
